Subunit: SYT5
Organism: Homo sapiens

Predicted complexes listed under this subunit:
SYT5, SLBP [hu.MAP3]
SYT5, GOLGA8G, SLBP [hu.MAP3]
SYT5, GOLGA8F, SLBP [hu.MAP3]